# Fatty acid degradation - Clostridium carboxidivorans
KEGG pathway cck00071
Organism: Clostridium carboxidivorans (Prokaryotes > Bacteria > Clostridia > Clostridium)
Derived from the reference map by orthology, which does not show that the pathway is active here.
Class: Metabolism > Lipid metabolism

[Reactions]
  Hexanoyl-CoA => trans-Hex-2-enoyl-CoA. Hexanoyl-CoA + FAD <=> trans-Hex-2-enoyl-CoA + FADH2 (R04751, EC 1.3.8.1). Catalysed by butyryl-CoA dehydrogenase: Ccar_01420, Ccar_06935, Ccar_22795.
  3-Oxohexanoyl-CoA <=> Butanoyl-CoA + Acetyl-CoA. Acetyl-CoA + Butanoyl-CoA <=> CoA + 3-Oxohexanoyl-CoA (R01177, EC 2.3.1.9). Catalysed by acetyl-CoA C-acetyltransferase: Ccar_01410, Ccar_04220, Ccar_22790.
  Butanoyl-CoA => Crotonoyl-CoA. Butanoyl-CoA + FAD <=> FADH2 + Crotonoyl-CoA (R01175, EC 1.3.8.1). Catalysed by butyryl-CoA dehydrogenase: Ccar_01420, Ccar_06935, Ccar_22795.
  Acetoacetyl-CoA <=> Acetyl-CoA. 2 Acetyl-CoA <=> CoA + Acetoacetyl-CoA (R00238, EC 2.3.1.9). Catalysed by acetyl-CoA C-acetyltransferase: Ccar_01410, Ccar_04220, Ccar_22790.
  Hexadecanoic acid <=> Palmitoyl-CoA. ATP + Hexadecanoic acid + CoA <=> AMP + Palmitoyl-CoA + Diphosphate (R01280, EC 6.2.1.3). Catalysed by long-chain-fatty-acid---CoA ligase: Ccar_01595.
  Primary alcohol <=> Aldehyde. Primary alcohol + NAD+ <=> Aldehyde + NADH + H+ (R00623, EC 1.1.1.1). Catalysed by acetaldehyde dehydrogenase / alcohol dehydrogenase: Ccar_07995, Ccar_08000.

[Compounds on the reference map, across all species]
CoA; Acetyl-CoA; Aldehyde; Butanoyl-CoA; Palmitoyl-CoA; Fatty acid; Primary alcohol; Acyl-carrier protein; Hexadecanoic acid; Acetoacetyl-CoA; Reduced rubredoxin; Oxidized rubredoxin; Glutarate; Hexadecanal; Glutaryl-CoA; Long-chain fatty acid; 1-Hexadecanol; Crotonoyl-CoA; (S)-3-Hydroxybutanoyl-CoA; Alkane; Lauroyl-CoA; Octanoyl-CoA; Tetradecanoyl-CoA; L-Palmitoylcarnitine; 2-trans-Dodecenoyl-CoA; omega-Hydroxy fatty acid; (R)-3-Hydroxybutanoyl-CoA; alpha-Hydroxy fatty acid; (S)-3-Hydroxyhexadecanoyl-CoA; 3-Oxopalmitoyl-CoA; (S)-3-Hydroxytetradecanoyl-CoA; 3-Oxotetradecanoyl-CoA; (S)-3-Hydroxydodecanoyl-CoA; 3-Oxododecanoyl-CoA; (S)-Hydroxydecanoyl-CoA; 3-Oxodecanoyl-CoA; (S)-3-Hydroxyoctanoyl-CoA; 3-Oxooctanoyl-CoA; (S)-Hydroxyhexanoyl-CoA; 3-Oxohexanoyl-CoA; Hexanoyl-CoA; trans-Hex-2-enoyl-CoA; trans-Hexadec-2-enoyl-CoA; trans-Tetradec-2-enoyl-CoA; Decanoyl-CoA; trans-Dec-2-enoyl-CoA; trans-Oct-2-enoyl-CoA; trans,cis-Lauro-2,6-dienoyl-CoA; cis,cis-3,6-Dodecadienoyl-CoA; Long-chain acyl-[acyl-carrier protein]

[Modules complete in this genome]
  beta-Oxidation, acyl-CoA synthesis (M00086)

[Related pathways]
  Citrate cycle (TCA cycle); Fatty acid biosynthesis; Glycerolipid metabolism; Glyoxylate and dicarboxylate metabolism; Butanoate metabolism
